A KEGG organism pathway
Organism: Candidatus Annandia adelgestsuga (Prokaryotes > Bacteria > Enterobacteria > Annandia)
Genes are placed on KEGG's reference pathway by orthology. The organism may not use every step.
Only part of this genome's gene assignments is listed here.

## Genes
* gapA (C3B56_00054): glyceraldehyde 3-phosphate dehydrogenase (phosphorylating) [K00134; EC 1.2.1.12]

The pathway described above: Pathogenic Escherichia coli infection - Candidatus Annandia adelgestsuga
KEGG pathway aade05130
Class: Human Diseases > Infectious disease: bacterial
